A KEGG organism pathway
Organism: Paralcaligenes sp. KSB-10 (Prokaryotes > Bacteria > Betaproteobacteria > Paralcaligenes)
Projected from a reference pathway through KEGG orthologs, so not all of it need apply to this organism.

[Interactions and regulation (reference wiring, genes placed by orthology)]
* ptsP activates LSG25_01500 [ptsH] by phosphorylation.
* LSG25_01500 [ptsH] activates LSG25_01495 [manXa] by phosphorylation.
* LSG25_01495 [manXa] is linked to D-Mannose 6-phosphate (relation type not given).
* D-Mannose is linked to LSG25_01495 [manXa] (relation type not given).
* Nitrogen is linked to LSG25_12350 [ptsN] (relation type not given).

[Genes]
* LSG25_01495: PTS sugar transporter subunit IIA [K02793; EC 2.7.1.191]
* LSG25_01500: HPr family phosphocarrier protein [K02784]
* ptsP (LSG25_01505): phosphoenolpyruvate--protein phosphotransferase [K08483; EC 2.7.3.9]
* LSG25_12350: PTS sugar transporter subunit IIA [K02806; EC 2.7.1.-]

[Compounds on the reference map, across all species]
Pyruvate; D-Glucose; Ascorbate; Phosphoenolpyruvate; Sucrose; D-Glucose 6-phosphate; D-Fructose; D-Galactose; N-Acetyl-D-glucosamine; D-Mannose; Cellobiose; Maltose; Lactose; D-Mannose 6-phosphate; D-Glucosamine; D-Glucosamine 6-phosphate; D-Fructose 1,6-bisphosphate; N-Acetyl-D-glucosamine 6-phosphate; Mannitol; D-Mannitol 1-phosphate; alpha,alpha'-Trehalose 6-phosphate; Nitrogen; D-Sorbitol; alpha,alpha-Trehalose; D-Fructose 1-phosphate; Sorbitol 6-phosphate; D-Galactose 6-phosphate; N-Acetyl-D-galactosamine; Salicin; Sorbose; Chitobiose; Galactitol; D-Glucoside; D-Galactosamine; N-Acetylmuramate; Sorbose 1-phosphate; Maltose 6'-phosphate; 2-Amino-2-deoxy-D-gluconate; 6-Phospho-beta-D-glucosyl-(1,4)-D-glucose; Lactose 6'-phosphate; Arbutin; Arbutin 6-phosphate; Salicin 6-phosphate; Galactitol 1-phosphate; N-Acetyl-D-galactosamine 6-phosphate; D-Galactosamine 6-phosphate; 2-O-(alpha-D-Mannosyl)-D-glycerate; L-Ascorbate 6-phosphate; Fructoselysine; Fructoselysine 6-phosphate; Sucrose 6-phosphate; N-Acetylmuramic acid 6-phosphate; 2-O-(6-Phospho-alpha-mannosyl)-D-glycerate; D-Glucosaminate-6-phosphate; Glucoselysine; Glucoselysine-6-phosphate; N,N'-Diacetylchitobiose 6'-phosphate

The pathway described above: Phosphotransferase system (PTS) - Paralcaligenes sp. KSB-10
KEGG pathway park02060
Class: Environmental Information Processing > Membrane transport

The phosphoenolpyruvate (PEP)-dependent phosphotransferase system (PTS) is a major mechanism used by bacteria for uptake of carbohydrates, particularly hexoses, hexitols, and disaccharides, where the source of energy is from PEP. The PTS consists of two general components, enzyme I (EI) and histidine phosphocarrier protein (HPr), and of membrane-bound sugar specific permeases (enzymes II). Each enzyme II (EII) complex consists of one or two hydrophobic integral membrane domains (domains C and D) and two hydrophilic domains (domains A and B). EII complexes may exist as distinct proteins or as a single multidomain protein. The PTS catalyzes the uptake of carbohydrates and their conversion into their respective phosphoesters during transport. There are four successive phosphoryl transfers in the PTS. Initial autophosphorylation of EI, using PEP as a substrate, is followed by transfer of the phosphoryl group from EI to HPr. EIIA catalyzes the self-phosphoryl transfer from HPr after which the phosphoryl group is transferred to histidine or cysteine residues of EIIB. The sugar is transported through the membrane-bound EIIC and is phosphorylated by the appropriate sugar-specific EIIB.

[Related pathways]
* Fructose and mannose metabolism
